Pectin degradation in Sphingomonas koreensis

Class: Glycan metabolism. Proteins placed by automatic annotation (unreviewed entries).

Sub-pathway: 2-dehydro-3-deoxy-D-gluconate from pectin
Step 4 of 5: 5-dehydro-4-deoxy-D-glucuronate isomerase (EC 5.3.1.17). Genes: kduI (BRX40_21610, A0A1L6JFK7)
  5-dehydro-4-deoxy-D-glucuronate = 3-deoxy-D-glycero-2,5-hexodiulosonate [RHEA:23896]
